One subsystem of Path2Models BMID000000140260, a genome-scale metabolic model of Novosphingobium sp. PP1Y: 6 reactions and 20 genes.
The model assigns no subsystems; reactions are grouped by the KEGG pathway of their KEGG reaction, so a group may be only a fragment of its pathway. Arrows are two-way because the pipeline did not curate directions.

1. (S)-3-Hydroxybutanoyl-CoA hydro-lyase, EC 4.2.1.-, 4.2.1.116, 4.2.1.17, 4.2.1.55
   H2O + crotonoyl-CoA(4-) <=> (S)-3-hydroxybutanoyl-CoA(4-)  (intracellular)
   Genes: PP1Y_AT20320 or PP1Y_AT20327 or PP1Y_AT36596 or PP1Y_Mpl3023 or PP1Y_Mpl3038 or MetaCyc_GJD2_4009_MONOMER

2. (S)-3-Hydroxybutanoyl-CoA:NAD+ oxidoreductase, EC 1.1.1.157, 1.1.1.211, 1.1.1.35
   H(+) + NADH(2-) + acetoacetyl-CoA(4-) <=> (S)-3-hydroxybutanoyl-CoA(4-) + NAD(+)  (intracellular)
   Genes: PP1Y_AT12611 or PP1Y_AT34666 or PP1Y_Mpl8350 or PP1Y_AT1056

3. N6-(L-1,3-Dicarboxypropyl)-L-lysine:NAD+ oxidoreductase, EC 1.5.1.9
   H2O + L-saccharopine + NAD(+) <=> H(+) + NADH(2-) + allysine zwitterion + L-glutamate  (intracellular)
   Genes: MetaCyc_GJD2_2839_MONOMER

4. Acetyl-CoA:acetyl-CoA C-acetyltransferase, EC 2.3.1.16, 2.3.1.9
   CoA + acetoacetyl-CoA(4-) <=> 2 acetyl-CoA(4-)  (intracellular)
   Genes: PP1Y_AT12778 or PP1Y_AT27433 or PP1Y_AT29734 or PP1Y_AT31387 or PP1Y_AT31984 or PP1Y_Mpl2944 or PP1Y_Mpl2994

5. 2-Oxoadipate:lipoamde 2-oxidoreductase(decarboxylating and acceptor-succinylating), EC 1.2.4.2
   2 H(+) + 2-oxoadipate(2-) + Enzyme N6-(lipoyl)lysine <=> CO(2) + [Dihydrolipoyllysine-residue succinyltransferase] S-glutaryldihydrolipoyllysine  (intracellular)
   Genes: PP1Y_AT17276

6. Glutaryl-CoA:dihydrolipoamide S-succinyltransferase, EC 2.3.1.61
   dihydrolipoylprotein + glutaryl-CoA(5-) <=> CoA + [Dihydrolipoyllysine-residue succinyltransferase] S-glutaryldihydrolipoyllysine  (intracellular)
   Genes: PP1Y_AT17267

Subsystem: Lysine degradation